Organism: Micromonospora robiginosa. Proteins placed by automatic annotation (unreviewed entries).

Other members. Genes: H1D33_03860 (A0A7L6B915), H1D33_12690 (A0A7L6BCB5)

Pathway: methylamine degradation (one-carbon metabolism) in Micromonospora robiginosa.
